Cofactor and Prosthetic Group Biosynthesis in Rubrimonas cliftonensis DSM 15345
Subsystem of EMBL GEMs Rubrimonas cliftonensis DSM 15345, a genome-scale metabolic model of Rubrimonas cliftonensis DSM 15345. It holds 127 reactions and 112 genes.
The model file names no subsystems; reactions are grouped by the subsystem or pathway that their identifiers have in BiGG, VMH, KEGG or MetaCyc, so a group may be only a fragment of its pathway.

- Chorismate + L-Glutamine => 4-amino-4-deoxychorismate + L-Glutamate in the cytosol. 4-amino-4-deoxychorismate synthase (EC 2.6.1.85), no gene assigned.
- 4-amino-4-deoxychorismate => 4-Aminobenzoate + H+ + Pyruvate in the cytosol. 4-aminobenzoate synthase (EC 4.1.3.38), encoded by WP_093251465.1.
- 4-Aminobenzoate + 6-hydroxymethyl-dihydropterin pyrophosphate => Dihydropteroate + Diphosphate in the cytosol. Dihydropteroate synthase (EC 2.5.1.15), encoded by WP_093254519.1.
- ATP + Dihydropteroate + L-Glutamate => ADP + 7,8-Dihydrofolate + H+ + Phosphate in the cytosol. Dihydrofolate synthase (EC 6.3.2.17), encoded by WP_093254519.1 or WP_093254946.1.
- 7,8-Dihydrofolate + H+ + NADPH <=> NADP+ + 5,6,7,8-Tetrahydrofolate in the cytosol. Dihydrofolate reductase (EC 1.5.1.3), no gene assigned.
- ATP + L-Cysteine + L-Glutamate => ADP + Gamma-L-Glutamyl-L-cysteine + H+ + Phosphate in the cytosol. Gamma-glutamylcysteine synthetase (EC 6.3.2.2), no gene assigned.
- ATP + Gamma-L-Glutamyl-L-cysteine + Glycine => ADP + Reduced glutathione + H+ + Phosphate in the cytosol. Glutathione synthetase (EC 6.3.2.3), encoded by WP_093248344.1.
- Formaldehyde + Reduced glutathione <=> Hydroxymethylglutathione in the cytosol. Formaldehyde glutathione ligase (spontaneous) (EC 4.4.1.22), spontaneous (no gene).
- Hydroxymethylglutathione + NAD+ <=> S-Formylglutathione + H+ + NADH in the cytosol. Formaldehyde dehydrogenase (EC 1.1.1, 1.1.1.284), encoded by WP_093252755.1.
- S-Formylglutathione + H2O => Formate + Reduced glutathione + H+ in the cytosol. S-Formylglutathione hydralase (EC 3.1.2.12), encoded by WP_093252747.1.
- Oxidized glutathione + H+ + NADPH <=> 2 Reduced glutathione + NADP+ in the cytosol. Glutathione oxidoreductase (EC 1.8.1.7), encoded by WP_093247745.1.
- ATP + L-Glutamate + TRNA (Glu) => AMP + L-Glutamyl-tRNA(Glu) + Diphosphate in the cytosol. Glutamyl-tRNA synthetase (EC 6.1.1.24), encoded by WP_093247680.1 or WP_093253356.1.
- L-Glutamyl-tRNA(Glu) + H+ + NADPH => L-Glutamate 1-semialdehyde + NADP+ + TRNA (Glu) in the cytosol. Glutamyl-tRNA reductase (EC 1.2.1.70), no gene assigned.
- L-Glutamate 1-semialdehyde <=> 5-Amino-4-oxopentanoate in the cytosol. Glutamate-1-semialdehyde aminotransferase (EC 5.4.3.8), encoded by WP_093255724.1.
- 2 5-Amino-4-oxopentanoate => H+ + 2 H2O + Porphobilinogen in the cytosol. Porphobilinogen synthase (EC 4.2.1.24), encoded by WP_093247602.1.
- H2O + 4 Porphobilinogen => Hydroxymethylbilane + 4 Ammonium in the cytosol. Hydroxymethylbilane synthase (EC 4.3.1.8), encoded by WP_093253200.1.
- Hydroxymethylbilane => H2O + Uroporphyrinogen III in the cytosol. Uroporphyrinogen-III synthase (EC 4.2.1.75), encoded by WP_093256370.1.
- 2 S-Adenosyl-L-methionine + Uroporphyrinogen III => 2 S-Adenosyl-L-homocysteine + Dihydrosirohydrochlorin + H+ in the cytosol. Uroporphyrinogen methyltransferase (EC 2.1.1.107), encoded by WP_093253589.1 or WP_093256370.1.
- Dihydrosirohydrochlorin + NAD+ => H+ + NADH + Sirohydrochlorin in the cytosol. Sirohydrochlorin dehydrogenase (NAD) (EC 1.3.1.76), encoded by WP_093253589.1 or WP_093256370.1.
- Fe2+ + Sirohydrochlorin => 3 H+ + Siroheme in the cytosol. Sirohydrochlorin ferrochelatase (EC 4.99.1.4), encoded by WP_093253589.1 or WP_093256370.1.
- 4 H+ + Uroporphyrinogen III => 4 CO2 + Coproporphyrinogen III in the cytosol. Uroporphyrinogen decarboxylase (uroporphyrinogen III) (EC 4.1.1.37), encoded by WP_093255202.1.
- Coproporphyrinogen III + 2 H+ + O2 => 2 CO2 + 2 H2O + Protoporphyrinogen IX in the cytosol. Coproporphyrinogen oxidase (O2 required) (EC 1.3.3.3), encoded by WP_093250685.1.
- 1.5 O2 + Protoporphyrinogen IX => 3 H2O + Protoporphyrin in the cytosol. Protoporphyrinogen oxidase (aerobic) (EC 1.3.3.4), encoded by WP_093247907.1 or WP_093255201.1.
- Fe2+ + Protoporphyrin => 2 H+ + Protoheme in the cytosol. Ferrochelatase (EC 4.99.1.1), encoded by WP_093247600.1.
- Farnesyl diphosphate + H2O + Protoheme => Heme O + Diphosphate in the cytosol. Heme O synthase (EC 2.5.1.-), encoded by WP_093255537.1.
- 2 S-Adenosyl-L-methionine + Coproporphyrinogen III => 2 CO2 + 2 5'-Deoxyadenosine + 2 L-Methionine + Protoporphyrinogen IX in the cytosol. Oxygen Independent coproporphyrinogen-III oxidase (EC 1.3.99.22), encoded by WP_093255087.1 or WP_093255787.1.
- 5'-Deoxyadenosine + H2O => 5'-deoxyribose + Adenine in the cytosol. 5'-deoxyadenosine nuclosidase, no gene assigned.
- L-Glutamate + 2-Oxo-3-hydroxy-4-phosphobutanoate <=> 2-Oxoglutarate + O-Phospho-4-hydroxy-L-threonine in the cytosol. O-Phospho-4-hydroxy-L-threonine:2-oxoglutarate aminotransferase (EC 2.6.1.52), no gene assigned.
- H2O + O-Phospho-4-hydroxy-L-threonine => 4-Hydroxy-L-threonine + Phosphate in the cytosol. 4-Hydroxy-L-threonine synthase (EC 4.2.3.1), encoded by WP_093255543.1.
- 1-deoxy-D-xylulose 5-phosphate + NAD+ + O-Phospho-4-hydroxy-L-threonine => CO2 + H+ + 2 H2O + NADH + Pyridoxine 5'-phosphate + Phosphate in the cytosol. Pyridoxine 5'-phosphate synthase, encoded by WP_093247905.1 and WP_093250383.1.
- O2 + Pyridoxine 5'-phosphate => Hydrogen peroxide + Pyridoxal 5'-phosphate in the cytosol. Pyridoxine 5'-phosphate oxidase (EC 1.4.3.5), encoded by WP_093254689.1.
- D-Alanine + Pyridoxal 5'-phosphate => Pyridoxamine 5'-phosphate + Pyruvate in the cytosol. D-alanine transaminase, encoded by WP_093248238.1.
- H2O + Pyridoxamine 5'-phosphate => Phosphate + Pyridoxamine in the cytosol. Hypothetical enyme (EC 3.1.3.74), no gene assigned.
- H2O + O2 + Pyridoxamine 5'-phosphate => Hydrogen peroxide + Ammonium + Pyridoxal 5'-phosphate in the cytosol. Pyridoxamine 5'-phosphate oxidase (EC 1.4.3.5), encoded by WP_093254689.1.
- L-Alanine + Pyridoxal 5'-phosphate => Pyridoxamine 5'-phosphate + Pyruvate in the cytosol. Alanine transaminase, encoded by WP_093248238.1.
- 2-Demethylmenaquinol 8 + S-Adenosyl-L-methionine => S-Adenosyl-L-homocysteine + H+ + Menaquinol 8 in the cytosol. S-adenosylmethione:2-demthylmenaquinole methyltransferase (menaquinone 8) (EC 2.1.1.163), encoded by WP_093248604.1.
- L-Aspartate + Ubiquinone-8 => H+ + Iminoaspartate + Ubiquinol-8 in the cytosol. L-aspartate oxidase, encoded by WP_093247572.1.
- Dihydroxyacetone phosphate + Iminoaspartate => 2 H2O + Phosphate + Quinolinate in the cytosol. Quinolinate synthase (EC 2.5.1.72), encoded by WP_093247573.1.
- 2 H+ + 5-Phospho-alpha-D-ribose 1-diphosphate + Quinolinate => CO2 + Nicotinate D-ribonucleotide + Diphosphate in the cytosol. Nicotinate-nucleotide diphosphorylase (carboxylating) (EC 2.4.2.19), encoded by WP_093247571.1.
- L-Aspartate + Fumarate => H+ + Iminoaspartate + Succinate in the cytosol. L-aspartate oxidase (EC 1.5.99), encoded by WP_093247572.1.
- L-Aspartate + O2 => H+ + Hydrogen peroxide + Iminoaspartate in the cytosol. L-aspartate oxidase (EC 1.4.3.16), encoded by WP_093247572.1.
- Dethiobiotin + 2 Sulfur <=> Biotin + Hydrogen sulfide in the cytosol. Biotin synthase (EC 2.8.1.6), no gene assigned.
- GTP + H2O => Cyclic pyranopterin monophosphate + Diphosphate in the cytosol. Cyclic pyranopterin monophosphate synthase (EC 4.1.99.18), encoded by WP_093253134.1 and WP_093257042.1.
- Cyclic pyranopterin monophosphate + Cu2+ + 2 MoaD Protein with thiocarboxylate => 5 H+ + 2 MoaD Protein with carboxylate + Molybdopterin in the cytosol. Molybdopterin synthase, encoded by WP_093255821.1 and WP_093255865.1.
- ATP + H+ + MoaD Protein with carboxylate => MoaD Protein with bound AMP + Diphosphate in the cytosol. Molybdopterin synthase sulfurylase, encoded by WP_093248592.1.
- IscS with bound sulfur + MoaD Protein with bound AMP + NADH => AMP + IscS sulfur acceptor protein + MoaD Protein with thiocarboxylate + NAD+ in the cytosol. MoaD sulfuration (nadh, assumed), no gene assigned.
- L-Cysteine + IscS sulfur acceptor protein => L-Alanine + IscS with bound sulfur in the cytosol. ISC Cysteine desulfuration, encoded by WP_093253041.1.
- ATP + H+ + Molybdopterin => Adenylated molybdopterin + Diphosphate in the cytosol. Molybdopterin adenylyltransferase (EC 2.7.7.75), encoded by WP_093254411.1.
- Molybdenum cofactor + Adenylated molybdopterin => AMP + Bis-molybdenum cofactor + Cu2+ in the cytosol. Bis-molybdenum cofactor synthase, encoded by WP_093253354.1 or WP_093253886.1.
- Bis-molybdenum cofactor + GTP + H+ => Bis-molybdopterin mono-guanine dinucleotide + Diphosphate in the cytosol. Bis-molybdopterin guanine dinucleotide synthase (single GDP), encoded by WP_093253516.1 or WP_093253521.1 or WP_093253888.1.
- Bis-molybdopterin mono-guanine dinucleotide + GTP + H+ => Bis-molybdopterin guanine dinucleotide + Diphosphate in the cytosol. Bis-molybdopterin guanine dinucleotide synthase, encoded by WP_093253516.1 or WP_093253521.1 or WP_093253888.1.
- 2 H+ + Molybdate + Adenylated molybdopterin => AMP + Cu2+ + H2O + Molybdenum cofactor in the cytosol. Molybdenum cofactor synthase, encoded by WP_093253354.1 or WP_093253886.1.
- D-Ribulose 5-phosphate => 3,4-dihydroxy-2-butanone 4-phosphate + Formate + H+ in the cytosol. 3,4-Dihydroxy-2-butanone-4-phosphate synthase (EC 4.1.99.12), encoded by WP_093250955.1 or WP_093256131.1.
- 4-(1-D-Ribitylamino)-5-aminouracil + 3,4-dihydroxy-2-butanone 4-phosphate => 6,7-Dimethyl-8-(1-D-ribityl)lumazine + 2 H2O + Phosphate in the cytosol. Riboflavin synthase (EC 2.5.1.78), encoded by WP_093256133.1 or (WP_093256133.1 and WP_093257050.1).
- 2 6,7-Dimethyl-8-(1-D-ribityl)lumazine => 4-(1-D-Ribitylamino)-5-aminouracil + Riboflavin in the cytosol. Riboflavin synthase (EC 2.5.1.9), encoded by WP_093256133.1 or WP_093257050.1 or (WP_093256133.1 and WP_093257050.1).
- ATP + Riboflavin => ADP + FMN + H+ in the cytosol. Riboflavin kinase (EC 2.7.1.26), encoded by WP_093249414.1 or WP_093253407.1.
- ATP + FMN + H+ => FAD + Diphosphate in the cytosol. FMN adenylyltransferase (EC 2.7.7.2), encoded by WP_093249414.1.
- FMN + H+ + NADH => Reduced FMN + NAD+ in the cytosol. FMN reductase (EC 1.5.1.42), encoded by WP_093250285.1 or WP_093255159.1.
- FMN + H+ + NADPH => Reduced FMN + NADP+ in the cytosol. FMN reductase (EC 1.5.1.39), encoded by WP_093255159.1.
- ATP + 1-deoxy-D-xylulose => ADP + 1-deoxy-D-xylulose 5-phosphate + H+ in the cytosol. 1-Deoxy-D-xylulose kinase (EC 2.7.1), encoded by WP_093249241.1 or WP_093253761.1 or WP_093253916.1.
- 1-deoxy-D-xylulose 5-phosphate + H+ + NADPH => 2-C-methyl-D-erythritol 4-phosphate + NADP+ in the cytosol. 1-deoxy-D-xylulose reductoisomerase (EC 1.1.1.267), encoded by WP_093248633.1.
- 2-C-methyl-D-erythritol 4-phosphate + CTP + H+ => 4-(cytidine 5'-diphospho)-2-C-methyl-D-erythritol + Diphosphate in the cytosol. 2-C-methyl-D-erythritol 4-phosphate cytidylyltransferase (EC 2.7.7.60), no gene assigned.
- 4-(cytidine 5'-diphospho)-2-C-methyl-D-erythritol + ATP => 2-phospho-4-(cytidine 5'-diphospho)-2-C-methyl-D-erythritol + ADP + H+ in the cytosol. 4-(cytidine 5'-diphospho)-2-C-methyl-D-erythritol kinase (EC 2.7.1.148), encoded by WP_093248100.1.
- 2-phospho-4-(cytidine 5'-diphospho)-2-C-methyl-D-erythritol => 2-C-methyl-D-erythritol 2,4-cyclodiphosphate + CMP in the cytosol. 2-C-methyl-D-erythritol 2,4-cyclodiphosphate synthase (EC 4.6.1.12), encoded by WP_093247644.1.
- 2-C-methyl-D-erythritol 2,4-cyclodiphosphate + NADH => 1-hydroxy-2-methyl-2-(E)-butenyl 4-diphosphate + H2O + NAD+ in the cytosol. 2C-methyl-D-erythritol 2,4 cyclodiphosphate dehydratase, encoded by WP_093248182.1 or WP_093253582.1.
- H+ + 1-hydroxy-2-methyl-2-(E)-butenyl 4-diphosphate + NADH => Dimethylallyl diphosphate + H2O + NAD+ in the cytosol. 1-hydroxy-2-methyl-2-(E)-butenyl 4-diphosphate reductase (dmpp) (EC 1.17.1.2), encoded by WP_093254856.1 or WP_093255093.1.
- Dimethylallyl diphosphate + Isopentenyl diphosphate => Geranyl diphosphate + Diphosphate in the cytosol. Dimethylallyltranstransferase (EC 2.5.1.1), encoded by WP_093251639.1 or WP_093252425.1 or WP_093252952.1.
- Geranyl diphosphate + Isopentenyl diphosphate => Farnesyl diphosphate + Diphosphate in the cytosol. Geranyltranstransferase (EC 2.5.1.10), encoded by WP_093247536.1 or WP_093251639.1 or WP_093252425.1 or WP_093252952.1.
- Farnesyl diphosphate + 5 Isopentenyl diphosphate => All-trans-Octaprenyl diphosphate + 5 Diphosphate in the cytosol. Octaprenyl pyrophosphate synthase (EC 2.5.1.90), encoded by WP_093251639.1.
- 1,4-Dihydroxy-2-naphthoate + All-trans-Octaprenyl diphosphate => 2-Demethylmenaquinone 8 + CO2 + H+ + Diphosphate in the cytosol. 1,4-dihydroxy-2-naphthoate octaprenyltransferase, no gene assigned.
- 2-Demethylmenaquinone 8 + S-Adenosyl-L-methionine => S-Adenosyl-L-homocysteine + H+ + Menaquinone 8 in the cytosol. S-adenosylmethione:2-demethylmenaquinone methyltransferase, encoded by WP_093248604.1 or WP_093256846.1.
- L-Aspartate + Menaquinone 8 => H+ + Iminoaspartate + Menaquinol 8 in the cytosol. L-aspartate oxidase, encoded by WP_093247572.1.
- 4-Hydroxybenzoate + All-trans-Octaprenyl diphosphate => 3-Octaprenyl-4-hydroxybenzoate + Diphosphate in the cytosol. Hydroxybenzoate octaprenyltransferase (EC 2.5.1.39), encoded by WP_093254580.1.
- 3-Octaprenyl-4-hydroxybenzoate + H+ => 2-Octaprenylphenol + CO2 in the cytosol. Octaprenyl-hydroxybenzoate decarboxylase (EC 4.1.1.98), no gene assigned.
- 2-Octaprenylphenol + 0.5 O2 => 2-Octaprenyl-6-hydroxyphenol in the cytosol. 2-Octaprenylphenol hydroxylase, encoded by WP_093248602.1.
- Farnesyl diphosphate + 8 Isopentenyl diphosphate => 8 Diphosphate + Undecaprenyl diphosphate in the cytosol. Undecaprenyl diphosphate synthase (EC 2.5.1, 2.5.1.31, 2.5.1.), encoded by WP_093248627.1.
- Isopentenyl diphosphate <=> Dimethylallyl diphosphate in the cytosol. Isopentenyl-diphosphate D-isomerase (EC 5.3.3.2), encoded by WP_093252099.1.
- H+ + 1-hydroxy-2-methyl-2-(E)-butenyl 4-diphosphate + NADH => H2O + Isopentenyl diphosphate + NAD+ in the cytosol. 1-hydroxy-2-methyl-2-(E)-butenyl 4-diphosphate reductase (ipdp) (EC 1.17.1.2), encoded by WP_093254856.1 or WP_093255093.1.
- D-Erythrose 4-phosphate + H2O + NAD+ <=> 4-Phospho-D-erythronate + 2 H+ + NADH in the cytosol. Erythrose 4-phosphate dehydrogenase (EC 1.2.1.72), encoded by WP_093248504.1.
- 4-Phospho-D-erythronate + NAD+ <=> H+ + NADH + 2-Oxo-3-hydroxy-4-phosphobutanoate in the cytosol. Erythronate 4-phosphate (4per) dehydrogenase (EC 1.1.1.290), no gene assigned.
- FAD + H+ + NADH => FADH2 + NAD+ in the cytosol. FAD reductase (EC 1.5.1.45), encoded by WP_093253677.1.
- ATP + GDP => AMP + H+ + Guanosine 3',5'-bis(diphosphate) in the cytosol. GDP diphosphokinase (EC 2.7.6.5), encoded by WP_093250378.1.
- H2O + Guanosine 3',5'-bis(diphosphate) => GDP + Diphosphate in the cytosol. Guanosine-3',5'-bis(diphosphate) 3'-diphosphatase (EC 3.1.7.2), encoded by WP_093250378.1.
- GTP + H2O => 2-Amino-4-hydroxy-6-(erythro-1,2,3-trihydroxypropyl)dihydropteridine triphosphate + Formate + H+ in the cytosol. GTP cyclohydrolase I (EC 3.5.4.16), encoded by WP_093251855.1 or WP_093255016.1.
- 2-Amino-4-hydroxy-6-(erythro-1,2,3-trihydroxypropyl)dihydropteridine triphosphate + H2O => Dihydroneopterin monophosphate + H+ + Diphosphate in the cytosol. Dihydroneopterin triphosphate pyrophosphatase (EC 3.6.1.67), encoded by WP_093248687.1 or WP_093251909.1 or WP_093253299.1 or WP_093254705.1.
- Dihydroneopterin monophosphate + H2O => Dihydroneopterin + Phosphate in the cytosol. Dihydroneopterin monophosphate dephosphorylase (EC 3.6.1.-), encoded by WP_093248687.1 or WP_093253299.1 or WP_093254705.1.
- Dihydroneopterin <=> 6-hydroxymethyl dihydropterin + Glycolaldehyde in the cytosol. Dihydroneopterin aldolase reversible (EC 4.1.2.25), encoded by WP_093254377.1 or WP_093255512.1.
- 6-hydroxymethyl dihydropterin + ATP => 6-hydroxymethyl-dihydropterin pyrophosphate + AMP + H+ in the cytosol. 6-hydroxymethyl-dihydropterin pyrophosphokinase (EC 2.7.6.3), encoded by WP_093254376.1.
- GTP + 3 H2O => 2,5-Diamino-6-(ribosylamino)-4-(3H)-pyrimidinone 5'-phosphate + Formate + 2 H+ + Diphosphate in the cytosol. GTP cyclohydrolase II (25drapp) (EC 3.5.4.25), encoded by WP_093250955.1 or WP_093256131.1.
- 2,5-Diamino-6-(ribosylamino)-4-(3H)-pyrimidinone 5'-phosphate + H+ + H2O => 5-Amino-6-(5'-phosphoribosylamino)uracil + Ammonium in the cytosol. Diaminohydroxyphosphoribosylaminopryrimidine deaminase (25drapp) (EC 3.5.4.26), encoded by WP_093249838.1 or WP_093256344.1.
- 5-Amino-6-(5'-phosphoribosylamino)uracil + H+ + NADPH => 5-Amino-6-(5'-phosphoribitylamino)uracil + NADP+ in the cytosol. 5-amino-6-(5-phosphoribosylamino)uracil reductase (EC 1.1.1.193), encoded by WP_093249838.1 or WP_093256344.1.
- 5-Amino-6-(5'-phosphoribitylamino)uracil + H2O => 4-(1-D-Ribitylamino)-5-aminouracil + Phosphate in the cytosol. Pyrimidine phosphatase (EC 3.1.3.-), no gene assigned.
- ATP + GTP => AMP + Guanosine 3'-diphosphate 5'-triphosphate + H+ in the cytosol. GTP diphosphokinase (EC 2.7.6.5), encoded by WP_093250378.1 or WP_093251933.1 or WP_093256536.1.
- Guanosine 3'-diphosphate 5'-triphosphate + H2O => GTP + Diphosphate in the cytosol. Guanosine 3'-diphosphate 5'-triphosphate 3'-diphosphatase (EC 3.1.7.2), encoded by WP_093250378.1.
- 4-Methyl-5-(2-hydroxyethyl)-thiazole + ATP => 4-Methyl-5-(2-phosphoethyl)-thiazole + ADP + H+ in the cytosol. Hydroxyethylthiazole kinase (EC 2.7.1.50), encoded by WP_093253677.1.
- 2-Methyl-4-amino-5-hydroxymethylpyrimidine diphosphate + 4-Methyl-5-(2-phosphoethyl)-thiazole + H+ => Diphosphate + Thiamin monophosphate in the cytosol. Thiamine-phosphate diphosphorylase (EC 2.5.1.3), encoded by WP_093253680.1.
- ATP + Thiamin monophosphate => ADP + Thiamine diphosphate in the cytosol. Thiamine-phosphate kinase (EC 2.7.4.16), no gene assigned.
- 4-Amino-5-hydroxymethyl-2-methylpyrimidine + ATP => 4-Amino-2-methyl-5-phosphomethylpyrimidine + ADP + H+ in the cytosol. Hydroxymethylpyrimidine kinase (ATP) (EC 2.7.1.49), encoded by WP_093253680.1 or WP_093253907.1.
- 4-Amino-2-methyl-5-phosphomethylpyrimidine + ATP => 2-Methyl-4-amino-5-hydroxymethylpyrimidine diphosphate + ADP in the cytosol. Phosphomethylpyrimidine kinase (EC 2.7.4.7), encoded by WP_093253680.1 or WP_093253907.1.
- Chorismate <=> Isochorismate in the cytosol. Isochorismate synthase (EC 5.4.4.2), no gene assigned.
- H+ + Octanoyl-ACP (n-C8:0ACP) => Acyl carrier protein + Octanoate (protein bound) in the cytosol. Lipoyl(octanoyl) transferase, encoded by WP_093249754.1.
- [4Fe-4S] iron-sulfur cluster + 2 S-Adenosyl-L-methionine + H+ + NAD+ + Octanoate (protein bound) => [2Fe-2S] iron-sulfur cluster + 2 5'-Deoxyadenosine + 2 Fe2+ + Lipoate (protein bound) + 2 L-Methionine + NADH in the cytosol. Lipoate synthase, encoded by WP_093253493.1.
- [2Fe-2S] iron-sulfur cluster + S-Adenosyl-L-methionine + Dethiobiotin => [2Fe-1S] desulfurated iron-sulfur cluster + Biotin + 5'-Deoxyadenosine + H+ + L-Methionine in the cytosol. Biotin synthase, no gene assigned.
- [2Fe-1S] desulfurated iron-sulfur cluster + ATP + H2O + SufBCD scaffold complex + SufSE with bound sulfur => ADP + 5 H+ + Phosphate + SufBCD with bound [2Fe-2S] cluster + SufSE sulfur acceptor complex in the cytosol. SUF [2Fe-2S] regeneration, encoded by WP_093252663.1 and WP_093253016.1 and WP_093253025.1 and WP_093253028.1 and WP_093253039.1.
- ATP + FADH2 + 2 Fe2+ + H2O + SufBCD with bound [2Fe-2S] cluster + 2 SufSE with bound sulfur => ADP + FAD + 7 H+ + Phosphate + SufBCD with two bound [2Fe-2S] clusters + 2 SufSE sulfur acceptor complex in the cytosol. SUF [2Fe-2S] Synthesis II, no gene assigned.
- FADH2 + 2 H+ + SufBCD with two bound [2Fe-2S] clusters => FAD + SufBCD with bound [4Fe-4S] cluster in the cytosol. SUF [4Fe-4S] Reduction, encoded by WP_093253025.1 and WP_093253028.1 and WP_093253039.1.
- 4 H+ + SufBCD with bound [4Fe-4S] cluster => [4Fe-4S] iron-sulfur cluster + SufBCD scaffold complex in the cytosol. SUF [4Fe-4S] Transfer, encoded by WP_093250330.1 and WP_093253025.1 and WP_093253028.1 and WP_093253039.1.
- L-Cysteine + SufSE sulfur acceptor complex => L-Alanine + SufSE with bound sulfur in the cytosol. SUF Cysteine desulfuration, encoded by WP_093252663.1 and WP_093253016.1.
- 4 H+ + SufBCD with bound [2Fe-2S] cluster => [2Fe-2S] iron-sulfur cluster + SufBCD scaffold complex in the cytosol. SUF [2Fe-2S] Transfer, encoded by WP_093250330.1 and WP_093253025.1 and WP_093253028.1 and WP_093253039.1.
- 3-Methyl-2-oxobutanoate + H2O + 5,10-Methylenetetrahydrofolate => 2-Dehydropantoate + 5,6,7,8-Tetrahydrofolate in the cytosol. 3-methyl-2-oxobutanoate hydroxymethyltransferase (EC 2.1.2.11), encoded by WP_093251377.1.
- 2-Dehydropantoate + H+ + NADPH => NADP+ + (R)-Pantoate in the cytosol. 2-dehydropantoate 2-reductase (EC 1.1.1.169), encoded by WP_093248968.1.
- Beta-Alanine + ATP + (R)-Pantoate => AMP + H+ + (R)-Pantothenate + Diphosphate in the cytosol. Pantothenate synthase (EC 6.3.2.1), encoded by WP_093248571.1.
- ATP + (R)-Pantothenate => D-4'-Phosphopantothenate + ADP + H+ in the cytosol. Pantothenate kinase (EC 2.7.1.33), encoded by WP_093251307.1.
- D-4'-Phosphopantothenate + CTP + L-Cysteine => N-((R)-4-Phosphopantothenoyl)-L-cysteine + CMP + H+ + Diphosphate in the cytosol. Phosphopantothenate-cysteine ligase (EC 6.3.2.5), encoded by WP_093248596.1.
- N-((R)-4-Phosphopantothenoyl)-L-cysteine + H+ => CO2 + Pantetheine 4'-phosphate in the cytosol. Phosphopantothenoylcysteine decarboxylase (EC 4.1.1.36), encoded by WP_093248596.1.
- ATP + H+ + Pantetheine 4'-phosphate => Dephospho-CoA + Diphosphate in the cytosol. Pantetheine-phosphate adenylyltransferase (EC 2.7.7.3), encoded by WP_093248554.1.
- ATP + Dephospho-CoA => ADP + CoA + H+ in the cytosol. Dephospho-CoA kinase (EC 2.7.1.24), encoded by WP_093249954.1.
- H2O + NAD+ => AMP + 2 H+ + NMN in the cytosol. NAD diphosphatase (EC 3.6.1.9), encoded by WP_093247663.1 or WP_093247725.1.
- ATP + H+ + NMN => NAD+ + Diphosphate in the cytosol. Nicotinamide-nucleotide adenylyltransferase (EC 2.7.7.18), encoded by WP_093247463.1.
- ATP + NAD+ => ADP + H+ + NADP+ in the cytosol. NAD kinase (EC 2.7.1.23), encoded by WP_093248236.1.
- H2O + Nicotinamide => Nicotinate + Ammonium in the cytosol. Nicotinamidase (EC 3.5.1.19), encoded by WP_093252186.1 or WP_093252819.1.
- ATP + Pyridoxal => ADP + H+ + Pyridoxal 5'-phosphate in the cytosol. Pyridoxal kinase (EC 2.7.1.35), no gene assigned.
- ATP + N Ribosylnicotinamide C11H15N2O5 => ADP + H+ + NMN in the cytosol. Ribosylnicotinamide kinase (EC 2.7.1.22), encoded by WP_093255697.1.
- 2-Succinyl-6-hydroxy-2,4-cyclohexadiene-1-carboxylate => H2O + O-Succinylbenzoate in the cytosol. O-succinylbenzoate-CoA synthase (EC 4.2.1.113), no gene assigned.
- ATP + CoA + O-Succinylbenzoate => AMP + Diphosphate + O-Succinylbenzoyl-CoA in the cytosol. O-succinylbenzoate-CoA ligase (EC 6.2.1.26), encoded by WP_093248858.1.
- H+ + O-Succinylbenzoyl-CoA => 1,4-dihydroxy-2-napthoyl-CoA + H2O in the cytosol. 1,4-dihydroxy-2-napthoyl-CoA synthase, no gene assigned.
- 1,4-dihydroxy-2-napthoyl-CoA + H2O => CoA + 1,4-Dihydroxy-2-naphthoate + H+ in the cytosol. 1,4-dihydroxy-2-napthoyl-CoA thioesterase, encoded by WP_093253569.1.

Genes: WP_093255543.1, WP_093251465.1, WP_093248238.1, WP_093248604.1, WP_093256846.1, WP_093249838.1, WP_093256344.1, WP_093247572.1, WP_093253354.1, WP_093253886.1, WP_093253516.1, WP_093253521.1, WP_093253888.1, WP_093248100.1, WP_093253134.1, WP_093257042.1, WP_093250685.1, WP_093255087.1, WP_093255787.1, WP_093250955.1, WP_093256131.1, WP_093254519.1, WP_093254946.1, WP_093253569.1, WP_093254377.1, WP_093255512.1, WP_093251639.1, WP_093252425.1, WP_093252952.1, WP_093254856.1, WP_093255093.1, WP_093248687.1, WP_093253299.1, WP_093254705.1, WP_093251909.1, WP_093249954.1, WP_093248968.1, WP_093248633.1, WP_093249241.1, WP_093253761.1, WP_093253916.1, WP_093248504.1, WP_093253677.1, WP_093252755.1, WP_093247600.1, WP_093249414.1, WP_093250285.1, WP_093255159.1, WP_093255724.1, WP_093250378.1, WP_093247680.1, WP_093253356.1, WP_093247536.1, WP_093247745.1, WP_093248344.1, WP_093251855.1, WP_093255016.1, WP_093251933.1, WP_093256536.1, WP_093254580.1, WP_093255537.1, WP_093253200.1, WP_093253680.1, WP_093253907.1, WP_093254376.1, WP_093253041.1, WP_093252099.1, WP_093249754.1, WP_093253493.1, WP_093248182.1, WP_093253582.1, WP_093247644.1, WP_093251377.1, WP_093254411.1, WP_093255821.1, WP_093255865.1, WP_093248592.1, WP_093247663.1, WP_093247725.1, WP_093248236.1, WP_093247463.1, WP_093252186.1, WP_093252819.1, WP_093247571.1, WP_093248602.1, WP_093248571.1, WP_093254689.1, WP_093247905.1, WP_093250383.1, WP_093251307.1, WP_093247602.1, WP_093248596.1, WP_093247907.1, WP_093255201.1, WP_093248554.1, WP_093247573.1, WP_093253407.1, WP_093256133.1, WP_093257050.1, WP_093255697.1, WP_093252663.1, WP_093253016.1, WP_093253025.1, WP_093253028.1, WP_093253039.1, WP_093250330.1, WP_093252747.1, WP_093253589.1, WP_093256370.1, WP_093248858.1, WP_093248627.1, WP_093255202.1